Organism: Eragrostis curvula
Source: MapMan bin assignment (PLAZA 5.0)

Component ARP4 (1):
EJB05_08294

Component YAF9 (1):
EJB05_46408

Recruitment factor component SWC4 (2):
EJB05_36637, EJB05_50063

MapMan bin: Chromatin organisation > post-translational histone modification > histone acetylation > NuA4 histone acetyltransferase complex > module shared with NuA4/SWR1 complexes
Identifier: 12.3.1.1.5
Parent bin: Chromatin organisation > post-translational histone modification > histone acetylation > NuA4 histone acetyltransferase complex
Child terms with annotated genes: Chromatin organisation > post-translational histone modification > histone acetylation > NuA4 histone acetyltransferase complex > module shared with NuA4/SWR1 complexes > component ARP4 (1); Chromatin organisation > post-translational histone modification > histone acetylation > NuA4 histone acetyltransferase complex > module shared with NuA4/SWR1 complexes > component YAF9 (1); Chromatin organisation > post-translational histone modification > histone acetylation > NuA4 histone acetyltransferase complex > module shared with NuA4/SWR1 complexes > recruitment factor component SWC4 (2)
